Clusters of the STRING functional association network
Organism: Candida tropicalis MYA-3404

Mixed, incl. Phosphatidyl phospholipase B activity, and SPX domain: CTRG_00139, CTRG_00221, CTRG_00507, CTRG_00736, CTRG_01018, CTRG_01230, CTRG_01633, CTRG_01909, CTRG_02552, CTRG_02618, CTRG_02702, CTRG_02894, CTRG_02895, CTRG_02896, CTRG_02897, CTRG_03052, CTRG_03123, CTRG_03153, CTRG_03170, CTRG_03514, CTRG_04037, CTRG_04099, CTRG_04200, CTRG_04479, CTRG_04612, CTRG_04704, CTRG_04839, CTRG_05314, CTRG_05346, CTRG_05347, CTRG_05679, CTRG_05716, CTRG_05889, CTRG_05970, CTRG_06029, CTRG_06164
Cyclin PHO80-like, and SPX domain: CTRG_00221, CTRG_00507, CTRG_00736, CTRG_01018, CTRG_01909, CTRG_02552, CTRG_02702, CTRG_03123, CTRG_03170, CTRG_04099, CTRG_04200, CTRG_04479, CTRG_04612, CTRG_04704, CTRG_04839, CTRG_05346, CTRG_05347, CTRG_05970, CTRG_06164
Polyphosphate metabolic process, and Phosphate ion transmembrane transport: CTRG_00221, CTRG_00507, CTRG_00736, CTRG_01909, CTRG_04099, CTRG_04479, CTRG_04612, CTRG_04839, CTRG_05346, CTRG_05347, CTRG_06164
Vacuolar transporter chaperone complex, and Inorganic phosphate transmembrane transporter activity: CTRG_00221, CTRG_00507, CTRG_00736, CTRG_04099, CTRG_04839, CTRG_06164
Mixed, incl. AN1-like Zinc finger, and Zinc finger, ZZ-type superfamily: CTRG_00017, CTRG_00344, SRR1, CTRG_01365, CTRG_02627
PHO85 cyclin 1/2/9, and Glycerophosphodiester phosphodiesterase domain: CTRG_01018, CTRG_02702, CTRG_03123, CTRG_03170, CTRG_04704
Phosphatidyl phospholipase B activity, and Borate efflux transmembrane transporter activity: CTRG_01230, CTRG_01633, CTRG_02618, CTRG_02897, CTRG_03153, CTRG_03514, CTRG_04037, CTRG_05314, CTRG_05889, CTRG_06029
Phosphatidyl phospholipase B activity: CTRG_02618, CTRG_02897, CTRG_03153, CTRG_05889, CTRG_06029
Polyphosphate catabolic process, and Glycosphingolipid metabolism: CTRG_01499, CTRG_04376, CTRG_04385, CTRG_04887, CTRG_05274
Inositol phosphate biosynthetic process, and Synthesis of IP2, IP, and Ins in the cytosol: CTRG_00484, CTRG_00565, CTRG_02006, CTRG_01635, CTRG_02854, CTRG_05240, CTRG_05457, CTRG_05828
Mixed, incl. PPM-type phosphatase-like domain, and O2/CO2 exchange in erythrocytes: CTRG_00006, CTRG_00056, CTRG_00523, CTRG_00647, CTRG_00933, CTRG_00937, CTRG_02072, AIM36, CTRG_01864, CTRG_02655, CTRG_02901, CTRG_03460, CTRG_03495, CTRG_03721, RTC5, CTRG_03865, CTRG_04298, CTRG_04610, CTRG_05068, CTRG_05489, CTRG_05942
PPM-type phosphatase-like domain, and O2/CO2 exchange in erythrocytes: CTRG_00006, CTRG_00056, CTRG_00647, CTRG_00937, CTRG_02072, AIM36, CTRG_02655, CTRG_02901, CTRG_03495, CTRG_03721, RTC5, CTRG_03865, CTRG_04298, CTRG_04610, CTRG_05068, CTRG_05942
Sigma factor PP2C-like phosphatases, and TLDc domain: CTRG_00006, CTRG_00056, CTRG_00647, CTRG_00937, AIM36, CTRG_02655, CTRG_03495, CTRG_03721, RTC5, CTRG_04298
PPM-type phosphatase-like domain: CTRG_00006, CTRG_00647, CTRG_00937, CTRG_02655, CTRG_03721
NADH:cytochrome b5 reductase-like, and Vitamin C (ascorbate) metabolism: CTRG_02072, CTRG_02901, CTRG_03865, CTRG_05068, CTRG_05942
Mixed, incl. NADH:flavin oxidoreductase / NADH oxidase family, and Polyketide synthase, enoylreductase domain: CTRG_00660, CTRG_00684, CTRG_00771, CTRG_01034, CTRG_01942, CTRG_02110, CTRG_01152, CTRG_01280, CTRG_01363, CTRG_01435, CTRG_01542, CTRG_01543, CTRG_01556, CTRG_01653, CTRG_01751, CTRG_02532, CTRG_02749, CTRG_02834, CTRG_02836, CTRG_02983, CTRG_02430, CTRG_03488, CTRG_03611, CTRG_04114, CTRG_03764, CTRG_04526, CTRG_04562, CTRG_04602, CTRG_04613, CTRG_04713, CTRG_04843, CTRG_04878, CTRG_05094, CTRG_05417, CTRG_06224
Mixed, incl. NADH:flavin oxidoreductase / NADH oxidase family, and Polyketide synthase, enoylreductase domain: CTRG_00660, CTRG_00684, CTRG_00771, CTRG_01034, CTRG_01152, CTRG_01280, CTRG_01363, CTRG_01435, CTRG_01542, CTRG_01543, CTRG_01556, CTRG_01653, CTRG_01751, CTRG_02532, CTRG_02749, CTRG_02834, CTRG_02836, CTRG_02983, CTRG_02430, CTRG_03488, CTRG_03611, CTRG_04114, CTRG_03764, CTRG_04562, CTRG_04843, CTRG_04878, CTRG_05094, CTRG_05417, CTRG_06224
Mixed, incl. NADH:flavin oxidoreductase / NADH oxidase family, and Synthesis of Ketone Bodies: CTRG_00660, CTRG_00684, CTRG_01034, CTRG_01152, CTRG_01280, CTRG_01363, CTRG_01653, CTRG_01751, CTRG_02749, CTRG_02834, CTRG_02836, CTRG_02983, CTRG_02430, CTRG_03611, CTRG_04114, CTRG_04562, CTRG_05094, CTRG_05417, CTRG_06224
NADH:flavin oxidoreductase / NADH oxidase family, and Glutathione S-transferase, C-terminal domain: CTRG_00660, CTRG_01034, CTRG_01653, CTRG_01751, CTRG_02836, CTRG_02983, CTRG_02430, CTRG_03611, CTRG_04114, CTRG_05417, CTRG_06224
Mixed, incl. NADPH dehydrogenase activity, and Glutathione S-transferase, C-terminal domain: CTRG_00660, CTRG_01653, CTRG_01751, CTRG_02836, CTRG_02430
Mixed, incl. Synthesis of Ketone Bodies, and VASt domain: CTRG_00684, CTRG_01280, CTRG_02749, CTRG_04562, CTRG_05094
Polyketide synthase, enoylreductase domain, and Dopa 4,5-dioxygenase: CTRG_00771, CTRG_01435, CTRG_01542, CTRG_01543, CTRG_01556, CTRG_02532, CTRG_03488, CTRG_03764, CTRG_04843, CTRG_04878
Mixed, incl. Dopa 4,5-dioxygenase, and Trans-enoyl reductase-like: CTRG_00771, CTRG_01435, CTRG_03488, CTRG_03764, CTRG_04843
Mixed, incl. Yro2-like, 7TM domain, and L-arginine transmembrane transport: CTRG_01942, CTRG_02110, CTRG_04526, CTRG_04602, CTRG_04613, CTRG_04713
Neddylation, and Cullin: CTRG_00453, CTRG_00474, CTRG_00845, CTRG_01046, CTRG_01077, CTRG_02468, CTRG_02555, CTRG_02677, CTRG_02790, CTRG_02993, CTRG_02143, CTRG_02424, CTRG_03346, CTRG_04163, CTRG_04267, CTRG_04413, CTRG_04497, CTRG_04773, CTRG_04866, CTRG_05593, CTRG_05683, CTRG_05684, CTRG_06022, CTRG_06192
Mixed, incl. Protein neddylation, and Cullin: CTRG_00453, CTRG_00845, CTRG_01046, CTRG_02468, CTRG_02677, CTRG_02993, CTRG_02143, CTRG_02424, CTRG_04163, CTRG_04413, CTRG_05593, CTRG_05683, CTRG_05684, CTRG_06022, CTRG_06192
Respiratory chain complex, and ubiquinone-6 metabolic process: CTRG_00262, CTRG_00836, CTRG_00842, CTRG_00851, CTRG_02078, CTRG_02121, CTRG_01110, CTRG_01195, CTRG_01250, CTRG_01253, CTRG_01419, CTRG_01517, CTRG_01518, CTRG_01603, CTRG_01607, CTRG_01636, CTRG_01700, CTRG_01835, CTRG_01863, CTRG_01905, CTRG_02577, CTRG_02693, CTRG_02762, CTRG_02150, CTRG_02172, CTRG_02304, CTRG_02400, CTRG_02418, CTRG_03244, CTRG_03245, CTRG_04268, CTRG_04316, CTRG_04374, CTRG_04402, CTRG_04798, CTRG_04848, CTRG_04914, CTRG_05173, CTRG_05290, CTRG_05431, CTRG_05485, CTRG_05643, CTRG_05664, CTRG_05748, CTRG_05824, CTRG_05841, CTRG_05898, CTRG_06129
NADH dehydrogenase complex, and ubiquinone-6 metabolic process: CTRG_00836, CTRG_00842, CTRG_00851, CTRG_02078, CTRG_01110, CTRG_01603, CTRG_01700, CTRG_01835, CTRG_01863, CTRG_01905, CTRG_02577, CTRG_02150, CTRG_02172, CTRG_02400, CTRG_03245, CTRG_04374, CTRG_04402, CTRG_04848, CTRG_04914, CTRG_05173, CTRG_05431, CTRG_05643, CTRG_05664, CTRG_05748, CTRG_05824, CTRG_05898
NADH dehydrogenase complex, and ubiquinone-6 metabolic process: CTRG_00836, CTRG_00851, CTRG_02078, CTRG_01110, CTRG_01603, CTRG_01700, CTRG_01863, CTRG_02577, CTRG_02150, CTRG_02172, CTRG_02400, CTRG_03245, CTRG_04374, CTRG_04402, CTRG_04848, CTRG_05173, CTRG_05643, CTRG_05664, CTRG_05748, CTRG_05824, CTRG_05898
NADH dehydrogenase complex: CTRG_00836, CTRG_01110, CTRG_01603, CTRG_01700, CTRG_01863, CTRG_02150, CTRG_02172, CTRG_02400, CTRG_03245, CTRG_04374, CTRG_04402, CTRG_04848, CTRG_05173, CTRG_05643, CTRG_05748, CTRG_05824
NADH dehydrogenase (quinone) activity, and ubiquinone-6 metabolic process: CTRG_01110, CTRG_01603, CTRG_01863, CTRG_02150, CTRG_02172, CTRG_02400, CTRG_04402, CTRG_05173, CTRG_05643, CTRG_05824
Nuclear SCF ubiquitin ligase complex, and Regulation of glucose transmembrane transport: CTRG_00845, CTRG_02143, CTRG_02424, CTRG_04163, CTRG_04413
Mitochondrial electron transport, NADH to ubiquinone, and Ribosomal protein/NADH dehydrogenase domain: CTRG_00836, CTRG_01700, CTRG_03245, CTRG_04374, CTRG_04848, CTRG_05748
Cytochrome complex, and Mitochondrial processing peptidase complex: CTRG_00262, CTRG_02121, CTRG_01195, CTRG_01250, CTRG_01253, CTRG_01419, CTRG_01517, CTRG_01518, CTRG_01607, CTRG_01636, CTRG_02693, CTRG_02762, CTRG_02304, CTRG_02418, CTRG_03244, CTRG_04268, CTRG_04316, CTRG_04798, CTRG_05290, CTRG_05485, CTRG_05841, CTRG_06129
Cytochrome complex: CTRG_00262, CTRG_02121, CTRG_01195, CTRG_01250, CTRG_01253, CTRG_01517, CTRG_01518, CTRG_01607, CTRG_01636, CTRG_02693, CTRG_02762, CTRG_02304, CTRG_02418, CTRG_03244, CTRG_04268, CTRG_05841, CTRG_06129
Respiratory chain complex III: CTRG_02121, CTRG_01607, CTRG_01636, CTRG_02693, CTRG_02304, CTRG_06129
Mitochondrial respiratory chain complex IV: CTRG_01195, CTRG_01250, CTRG_01517, CTRG_01518, CTRG_03244
Proton-transporting ATP synthase complex: CTRG_00125, CTRG_00957, CTRG_01055, CTRG_01562, CTRG_02248, CTRG_03545, CTRG_04170, CTRG_04698, CTRG_05797, CTRG_06190
ATP synthesis, and Proton-transporting ATP synthase, stator stalk: CTRG_00125, CTRG_00957, CTRG_01562, CTRG_04170, CTRG_04698
NADH dehydrogenase complex assembly: CTRG_00441, CTRG_01892, CTRG_02632, CTRG_03128, CTRG_04460, CTRG_05853
